EMBL GEMs Desulfobacter curvatus DSM 3379: Oxidative Phosphorylation
Organism: Desulfobacter curvatus DSM 3379
17 reactions and 10 genes.
The model file names no subsystems; reactions are grouped by the subsystem or pathway that their identifiers have in BiGG, VMH, KEGG or MetaCyc, so a group may be only a fragment of its pathway.

1. Formate dehydrogenase (quinone-8: 2 protons), EC 1.2.2.1
   Formate [cytosol] + 3 H+ [cytosol] + Ubiquinone-8 [cytosol] -> CO2 [cytosol] + Ubiquinol-8 [cytosol] + 2 H+ [extracellular space]
   Genes: WP_026259816.1

2. Hydrogenase (ubiquinone-8: 2 protons)
   2 H+ [cytosol] + H2 [cytosol] + Ubiquinone-8 [cytosol] -> Ubiquinol-8 [cytosol] + 2 H+ [extracellular space]
   Genes: WP_020587250.1 and WP_020587251.1

3. Hydrogenase (ubiquinone-8: 2 protons) (periplasm)
   2 H+ [cytosol] + H2 [cytosol] + Ubiquinone-8 [cytosol] -> Ubiquinol-8 [cytosol] + 2 H+ [periplasm]
   Genes: WP_020587250.1 and WP_020587251.1

4. Hydrogenase (menaquinone8: 2 protons) (periplasm)
   2 H+ [cytosol] + H2 [cytosol] + Menaquinone 8 [cytosol] -> Menaquinol 8 [cytosol] + 2 H+ [periplasm]
   Genes: WP_020587250.1 and WP_020587251.1

5. L-Lactate dehydrogenase (ubiquinone), EC 1.1.2.3
   L-Lactate + Ubiquinone-8 -> Pyruvate + Ubiquinol-8  (cytosol)
   Genes: WP_020588475.1

6. L-Lactate dehydrogenase (menaquinone), EC 1.1.2.3
   L-Lactate + Menaquinone 8 -> Menaquinol 8 + Pyruvate  (cytosol)
   Genes: WP_020588475.1

7. NADH dehydrogenase (menaquinone-8 & 0 protons)
   H+ + Menaquinone 8 + NADH -> Menaquinol 8 + NAD+  (cytosol)
   Genes: WP_020585802.1

8. NADPH Quinone Reductase (Ubiquinone-8)
   H+ + NADPH + Ubiquinone-8 -> NADP+ + Ubiquinol-8  (cytosol)
   Genes: WP_020587758.1

9. NADPH Quinone Reductase (Menaquinone-8)
   H+ + Menaquinone 8 + NADPH -> Menaquinol 8 + NADP+  (cytosol)
   Genes: WP_020585802.1

10. Nitrite Reductase (NADH), EC 1.7.1.4
   5 H+ + 3 NADH + Nitrite -> 2 H2O + 3 NAD+ + Ammonium  (cytosol)
   Genes: WP_020585696.1

11. QRr
   H+ + NADPH + Ubiquinone -> NADP+ + Ubiquinol  (cytosol)
   Genes: WP_020586211.1

12. Thioredoxin reductase (NADPH), EC 1.8.1.9
   H+ + NADPH + Oxidized thioredoxin -> NADP+ + Reduced thioredoxin  (cytosol)
   Genes: WP_020587820.1 or WP_020589337.1

13. CYO1b
   0.5 O2 + 2 Ferrocytochrome c C42H53FeN8O6S2 -> H2O + 2 Ferricytochrome c  (cytosol)

14. CYO1 KT
   2 H+ [cytosol] + Ubiquinol-8 [cytosol] + 2 Ferricytochrome c [cytosol] -> Ubiquinone-8 [cytosol] + 2 H+ [periplasm] + 2 Ferrocytochrome c C42H53FeN8O6S2 [cytosol]

15. Dimethyl sulfoxide reductase (Demethylmenaquinol 8)
   2-Demethylmenaquinol 8 [cytosol] + Dimethyl sulfoxide [extracellular space] -> 2-Demethylmenaquinone 8 [cytosol] + Dimethyl sulfide [extracellular space] + H2O [extracellular space]

16. Hydrogenase (Demethylmenaquinone-8: 2 protons), EC 1.18.99.1
   2-Demethylmenaquinone 8 [cytosol] + 2 H+ [cytosol] + H2 [cytosol] -> 2-Demethylmenaquinol 8 [cytosol] + 2 H+ [extracellular space]
   Genes: WP_020587250.1 and WP_020587251.1

17. Hydrogenase (Demethylmenaquinone-8: 2 protons) (periplasm), EC 1.18.99.1
   2-Demethylmenaquinone 8 [cytosol] + 2 H+ [cytosol] + H2 [cytosol] -> 2-Demethylmenaquinol 8 [cytosol] + 2 H+ [periplasm]
   Genes: WP_020587250.1 and WP_020587251.1

Genes: WP_026259816.1, WP_020587250.1, WP_020587251.1, WP_020588475.1, WP_020585802.1, WP_020587758.1, WP_020585696.1, WP_020586211.1, WP_020587820.1, WP_020589337.1